Strigolactone-mediated axillary bud dormancy and suppression of tillering

Organism: Papaver somniferum
Source: Plant Reactome R-PSO-9924511; GO: gravitropism (GO:0009630)

Inferred computationally, by protein orthology, from the curated rice pathway; names of forms and residue numbers follow that pathway's proteins.

Part of: Shoot gravitropism: development, growth, and architecture of shoot in response to gravity

Steps (the source gives no order; links and order are inferred where one step's product is used by another):

Reaction 1: HOX12/OsGT1 transcription in seedling
Outputs: Homologues of HOX12/ OsGT1
Location: nucleoplasm
Where:
  Homologues of HOX12/ OsGT1 = any of HOX12/ OsGT1 (LOC113331885), HOX12/ OsGT1 (LOC113286185), HOX12/ OsGT1 (LOC113361550)
Followed by: step 2

Reaction 2: Positive regulation of ABA biosynthesis enzyme NCED1
Outputs: NCED1 (LOC113275558)
Location: plastid
Positive regulators: Homologues of HOX12/ OsGT1 [nucleoplasm]

Reaction 3: Transcription of DWARF 14 (D14)
Outputs: Homologues of DWARF14 (D14)
Location: nucleoplasm
Inhibitors (-): OsMADS57 (C5167_045000)
Where:
  Homologues of DWARF14 (D14) = any of LOC113288570, LOC113287206

Reaction 4: Expression of DWARF3
Outputs: LOC113276618
Location: nucleoplasm
Leads on, in another pathway, to: DWARF3 (D3) [nucleoplasm]->D53/D3 complex [nucleoplasm] (in Strigolactone signaling)

Genes (8): C5167_045000, LOC113275558, LOC113276618, LOC113286185, LOC113287206, LOC113288570, LOC113331885, LOC113361550